Organism: Lactobacillus delbrueckii subsp. bulgaricus ATCC 11842 = JCM 1002. Proteins placed by automatic annotation (unreviewed entries).

Member: UDP-glucose 4-epimerase (EC 5.1.3.2). Genes: galE (Ldb1792, Q1G8S2)
  UDP-alpha-D-glucose = UDP-alpha-D-galactose [RHEA:22168]

Pathway: galactose metabolism (carbohydrate metabolism) in Lactobacillus delbrueckii subsp. bulgaricus ATCC 11842 = JCM 1002.
